EMBL GEMs Corynebacterium lactis RW2 5: Folate Metabolism
Organism: Corynebacterium lactis RW2 5
12 reactions and 8 genes.
The model file names no subsystems; reactions are grouped by the subsystem or pathway that their identifiers have in BiGG, VMH, KEGG or MetaCyc, so a group may be only a fragment of its pathway.

1. Glycolaldehyde dehydrogenase, EC 1.2.1.21
   Glycolaldehyde + H2O + NAD+ => Glycolate + 2 H+ + NADH  (cytosol)
   Genes: WP_053413033.1

2. 2-amino-4-hydroxy-6-hydroxymethyldihydropteridine diphosphokinase
   ATP + 2 Amino 4 hydroxy 6 hydroxymethyl 7 8 dihydropteridine => AMP + H+ + 2 Amino 4 hydroxy 6 hydroxymethyl 7 8 dihydropteridine diphosphate  (cytosol)
   Genes: WP_053412895.1

3. Dihydropteroate synthase, EC 2.5.1.15
   4-Aminobenzoate + 2 Amino 4 hydroxy 6 hydroxymethyl 7 8 dihydropteridine diphosphate => Dihydropteroate + Diphosphate  (cytosol)
   Genes: WP_053412897.1 or WP_053413255.1

4. Methylenetetrahydrofolate dehydrogenase (NADP), EC 1.5.1.5
   5,10-Methylenetetrahydrofolate + NADP+ <=> 5,10-Methenyltetrahydrofolate + NADPH  (cytosol)
   Genes: WP_053413212.1

5. Methenyltetrahydrofolate cyclohydrolase, EC 3.5.4.9
   H2O + 5,10-Methenyltetrahydrofolate <=> 10-Formyltetrahydrofolate + H+  (cytosol)
   Genes: WP_053413212.1

6. Formyltetrahydrofolate deformylase, EC 3.5.1.10
   10-Formyltetrahydrofolate + H2O => Formate + H+ + 5,6,7,8-Tetrahydrofolate  (cytosol)
   Genes: WP_053411375.1

7. Methylenetetrahydrofolate dehydrogenase  NAD, EC 1.5.1.15
   5,10-Methylenetetrahydrofolate + NAD+ => 5,10-Methenyltetrahydrofolate + NADH  (cytosol)
   Genes: WP_053413212.1

8. 5,10-methylenetetrahydrofolate reductase (NADH), EC 1.5.1.20
   2 H+ + 5,10-Methylenetetrahydrofolate + NADH => 5-Methyltetrahydrofolate + NAD+  (cytosol)
   Genes: WP_053412422.1

9. 5,10-methylenetetrahydrofolate reductase (NADH), EC 1.5.1.20
   H+ + 5,10-Methylenetetrahydrofolate + NADH => 5-Methyltetrahydrofolate + NAD+  (cytosol)
   Genes: WP_053412422.1

10. 5 10 methylenetetrahydrofolatereductase  NADPH, EC 1.5.1.20
   2 H+ + 5,10-Methylenetetrahydrofolate + NADPH => 5-Methyltetrahydrofolate + NADP+  (cytosol)
   Genes: WP_053412422.1

11. Dihydrofolate reductase
   7,8-Dihydrofolate + NADP+ <=> NADPH + Folate  (cytosol)

12. Folate reductase, EC 1.5.1.3
   NADPH + Folate => 7,8-Dihydrofolate + NADP+  (cytosol)
   Genes: WP_053411555.1